UMP biosynthesis via de novo pathway in Hyaloscypha hepaticicola

Class: Pyrimidine metabolism. Proteins placed by automatic annotation (unreviewed entries).

Sub-pathway: (S)-dihydroorotate from bicarbonate
Step 2 of 3: aspartate carbamoyltransferase (EC 2.1.3.2); carbamoyl-phosphate synthase (glutamine-hydrolyzing) (EC 6.3.5.5); carbamoyl-phosphate synthase (ammonia) (EC 6.3.4.16); glutaminase (EC 3.5.1.2). Genes: NA56DRAFT_322514 (A0A2J6PQ70)
  carbamoyl phosphate + L-aspartate = N-carbamoyl-L-aspartate + phosphate + H(+) [RHEA:20013]
  hydrogencarbonate + L-glutamine + 2 ATP + H2O = carbamoyl phosphate + L-glutamate + 2 ADP + phosphate + 2 H(+) [RHEA:18633]
  hydrogencarbonate + NH4(+) + 2 ATP = carbamoyl phosphate + 2 ADP + phosphate + 2 H(+) [RHEA:18029]
  L-glutamine + H2O = L-glutamate + NH4(+) [RHEA:15889]

Sub-pathway: orotate from (S)-dihydroorotate (quinone route)
Step 1 of 1: dihydroorotate dehydrogenase (quinone) (EC 1.3.5.2). Genes: NA56DRAFT_682901 (A0A2J6PIB2)
  (S)-dihydroorotate + a quinone = orotate + a quinol [RHEA:30187]

Sub-pathway: UMP from orotate
Step 1 of 2: orotate phosphoribosyltransferase (EC 2.4.2.10). Genes: NA56DRAFT_646587 (A0A2J6Q184)
  orotidine 5'-phosphate + diphosphate = orotate + 5-phospho-alpha-D-ribose 1-diphosphate [RHEA:10380]

Not placed at a step:
Member: dihydroorotate oxidase (fumarate) (EC 1.3.98.1). Genes: NA56DRAFT_580766 (A0A2J6PQH2)
  (S)-dihydroorotate + fumarate = orotate + succinate [RHEA:30059]
Other members. Genes: NA56DRAFT_556311 (A0A2J6Q6B4), NA56DRAFT_676283 (A0A2J6QMA4)
